Mevalonate pathway

Organism: Nymphaea colorata
Source: Plant Reactome R-NCO-1119615; GO: isoprenoid biosynthetic process (GO:0008299)

Inferred computationally, by protein orthology, from the curated rice pathway; names of forms and residue numbers follow that pathway's proteins.

Parent pathway: Secondary metabolism

Steps, following the curated links (steps without a link are placed after those that make their inputs):

Step 1: Acetyl-CoA C-acetyltransferase
2 Ac-CoA -> ACA-CoA + CoA-SH
Takes place in: cytosol
Catalyst: NC8G0212550, acetyl-CoA C-acetyltransferase activity (EC 2.3.1.9)
Where:
  Ac-CoA = acetyl-CoA(4-)
  ACA-CoA = acetoacetyl-CoA(4-)
  CoA-SH = coenzyme A(4-)
Next: step 2

Step 2: Hydroxymethylglutaryl-CoA synthase
ACA-CoA + Ac-CoA + H2O -> bHMG-CoA + CoA-SH
Takes place in: cytosol
Catalyst: Homologues of hydroxymethylglutaryl-CoA synthase (LOC_OS03G02710.1), hydroxymethylglutaryl-CoA synthase activity (EC 2.3.3.10)
Where:
  bHMG-CoA = (3S)-3-hydroxy-3-methylglutaryl-CoA(5-)
  Homologues of hydroxymethylglutaryl-CoA synthase (LOC_OS03G02710.1) = any of NC2G0036210, NC9G0274040
Next: step 3

Step 3: Hydroxymethylglutaryl-CoA reductase (NADPH)
bHMG-CoA + 2 NADPH -> CoA-SH + 2 NADP+ + (R)-mevalonate
Takes place in: cytosol
Catalyst: hydroxymethylglutaryl-CoA reductase, hydroxymethylglutaryl-CoA reductase (NADPH) activity (EC 1.1.1.34)
Where:
  (R)-mevalonate = mevalonic acid
  hydroxymethylglutaryl-CoA reductase = any of Homologues of 3-hydroxy-3-methylglutaryl-coenzyme A reductase (LOC_OS08G40180.1), NC6G0115390
  Homologues of 3-hydroxy-3-methylglutaryl-coenzyme A reductase (LOC_OS08G40180.1) = any of NC1G0101570, NC6G0115390
Next: step 4

Step 4: mevalonate kinase
(R)-mevalonate + ATP -> MVA5P + ADP
Takes place in: cytosol
Catalyst: NC9G0171070, mevalonate kinase activity (EC 2.7.1.36)
Where:
  MVA5P = (R)-5-phosphonatomevalonate(3-)

Step 5: diphosphomevalonate decarboxylase
MVA5PP + ATP -> Pi + CO2 + ADP + IPPP
Takes place in: cytosol
Catalyst: NC1G0111330, diphosphomevalonate decarboxylase activity (EC 4.1.1.33)
Where:
  MVA5PP = (R)-5-diphosphonatomevalonate(4-)
  IPPP = isopentenyl diphosphate(3-)
Leads on, in another pathway, to: Isopentenyl-diphosphate delta-isomerase (in Methylerythritol phosphate pathway)

Step 6: isopentenyl-diphosphate delta-isomerase
IPPP -> DMAPP
Takes place in: plastid stroma
Catalyst: NC3G0208160, isopentenyl-diphosphate delta-isomerase activity (EC 5.3.3.2)
Where:
  DMAPP = prenyl diphosphate
Follows, from another pathway: 1-hydroxy-2-methyl-2-(E)-butenyl 4-diphosphate+NAD(P)H+H+->delta3-isopentenyl-PP+NAD(P)++H2O (in Methylerythritol phosphate pathway)

Participating genes (8): NC1G0101570, NC1G0111330, NC2G0036210, NC3G0208160, NC6G0115390, NC8G0212550, NC9G0171070, NC9G0274040